MapMan bin: Photosynthesis > calvin cycle > ribulose-1,5-bisphosphat carboxylase/oxygenase (RuBisCo) activity > RuBisCo assembly > assembly factor (BSD2)
Species: Oryza sativa ssp. indica
Database: MapMan bin assignment (PLAZA 5.0)
Identifier: 1.2.1.2.7
Parent bin: Photosynthesis > calvin cycle > ribulose-1,5-bisphosphat carboxylase/oxygenase (RuBisCo) activity > RuBisCo assembly

Genes assigned to this bin (1):
- OsR498G0612558900.01
